# beta-Alanine metabolism - Catellatospora sp. IY07-71
KEGG pathway cati00410
Organism: Catellatospora sp. IY07-71 (Prokaryotes > Bacteria > Actinomycetota > Catellatospora)
Genes are placed on KEGG's reference pathway by orthology. The organism may not use every step.
Class: Metabolism > Metabolism of other amino acids

[Reactions]
- Propenoyl-CoA <=> 3-Hydroxypropionyl-CoA. 3-Hydroxypropionyl-CoA <=> Propenoyl-CoA + H2O (R03045, EC 4.2.1.17). Catalysed by enoyl-CoA hydratase: CS0771_22220.
- 3-Oxopropanoate => Acetyl-CoA. 3-Oxopropanoate + CoA + NAD+ <=> Acetyl-CoA + CO2 + NADH + H+ (R00705, EC 1.2.1.18, 1.2.1.27). Catalysed by malonate-semialdehyde dehydrogenase (acetylating) / methylmalonate-semialdehyde dehydrogenase: mmsA (CS0771_71340).
- 3-Oxopropanoate => Acetyl-CoA. 3-Oxopropanoate + CoA + NADP+ <=> Acetyl-CoA + CO2 + NADPH + H+ (R00706, EC 1.2.1.18). Catalysed by malonate-semialdehyde dehydrogenase (acetylating) / methylmalonate-semialdehyde dehydrogenase: mmsA.
- beta-Alanine <=> 3-Oxopropanoate. beta-Alanine + 2-Oxoglutarate <=> 3-Oxopropanoate + L-Glutamate (R00908, EC 2.6.1.19). Catalysed by 4-aminobutyrate aminotransferase: CS0771_71350; 4-aminobutyrate aminotransferase / (S)-3-amino-2-methylpropionate transaminase / 5-aminovalerate transaminase: gabT (CS0771_04450).
- beta-Alanine => Pantothenate. ATP + (R)-Pantoate + beta-Alanine <=> AMP + Diphosphate + Pantothenate (R02473, EC 6.3.2.1). Catalysed by pantoate--beta-alanine ligase: panC (CS0771_10500).
- L-Aspartate => beta-Alanine. L-Aspartate <=> beta-Alanine + CO2 (R00489, EC 4.1.1.11). Catalysed by aspartate 1-decarboxylase: panD_1 (CS0771_10490), panD_2 (CS0771_40010).
- 5,6-Dihydrouracil <=> 3-Ureidopropionate. 5,6-Dihydrouracil + H2O <=> 3-Ureidopropionate (R02269, EC 3.5.2.2). Catalysed by dihydropyrimidinase: hydA (CS0771_67580).
- 3-Ureidopropionate <=> beta-Alanine. 3-Ureidopropionate + H2O <=> beta-Alanine + CO2 + Ammonia (R00905, EC 3.5.1.6). Catalysed by beta-ureidopropionase: CS0771_67570; beta-ureidopropionase / N-carbamoyl-L-amino-acid hydrolase: CS0771_03690.
- 3-Aminopropanal => beta-Alanine. 3-Aminopropanal + NAD+ + H2O <=> beta-Alanine + NADH + H+ (R00904, EC 1.2.1.3). Catalysed by aldehyde dehydrogenase (NAD+): CS0771_75990, CS0771_18580.
- 4-Aminobutyraldehyde => 4-Aminobutanoate. 4-Aminobutyraldehyde + NAD+ + H2O <=> 4-Aminobutanoate + NADH + H+ (R02549, EC 1.2.1.3). Catalysed by aldehyde dehydrogenase (NAD+): CS0771_75990, CS0771_18580.
